Phosphatidylcholine biosynthesis in Anopheles christyi

Class: Phospholipid metabolism. Proteins placed by automatic annotation (unreviewed entries).

Other members. Genes: ACHR009673 (A0A182KFY5)
